Organism: Stercorarius parasiticus. Proteins placed by automatic annotation (unreviewed entries).

Member: protein xylosyltransferase (EC 2.4.2.26). Genes: Xylt1 (STEPAR_R00396, A0A7K9FVZ9)
  L-seryl-[protein] + UDP-alpha-D-xylose = 3-O-(beta-D-xylosyl)-L-seryl-[protein] + UDP + H(+) [RHEA:50192]

Pathway: chondroitin sulfate biosynthesis (glycan metabolism) in Stercorarius parasiticus.
